Organism: Calamus simplicifolius
Source: MapMan bin assignment (PLAZA 5.0)

Genes assigned to this bin (2):
- CALSI_Maker00036528
- CALSI_Maker00036534

MapMan bin: Nucleotide metabolism > purines > ribonucleotide (RN) anabolism > bifunctional 5-aminoimidazole-4-carboxamide RN transformylase and IMP cyclohydrolase
Identifier: 6.1.1.9
Parent bin: Nucleotide metabolism > purines > ribonucleotide (RN) anabolism
